Cell wall organisation > pectin > modification and degradation > pectin acetylesterase
Sorghum bicolor, MapMan bin assignment (PLAZA 5.0)

Identifier: 21.3.5.4
Parent bin: Cell wall organisation > pectin > modification and degradation

Genes assigned to this bin (12):
- Sobic.003G384800
- LOC8072282 (pectin acetylesterase 7)
- LOC8068680 (pectin acetylesterase 5)
- LOC8057428 (pectin acetylesterase 5)
- LOC8079052 (pectin acetylesterase 5)
- LOC8058760 (pectin acetylesterase 9)
- LOC8078062 (pectin acetylesterase 5)
- LOC8060366 (pectin acetylesterase 3)
- LOC8073869 (pectin acetylesterase 8)
- LOC8057426 (pectin acetylesterase 5)
- LOC8063529 (pectin acetylesterase 12)
- LOC110433292 (pectin acetylesterase 3-like)
